Organism: Dyella psychrodurans. Proteins placed by automatic annotation (unreviewed entries).

Sub-pathway: isopentenyl diphosphate from 1-deoxy-D-xylulose 5-phosphate
Step 1 of 6: 1-deoxy-D-xylulose-5-phosphate reductoisomerase (EC 1.1.1.267). Genes: dxr (DWU99_06070, A0A370XEQ7)
  2-C-methyl-D-erythritol 4-phosphate + NADP(+) = 1-deoxy-D-xylulose 5-phosphate + NADPH + H(+) [RHEA:13717]
Step 3 of 6: 4-(cytidine 5'-diphospho)-2-C-methyl-D-erythritol kinase (EC 2.7.1.148). Genes: ispE (DWU99_13180, A0A370X1S3)
  4-CDP-2-C-methyl-D-erythritol + ATP = 4-CDP-2-C-methyl-D-erythritol 2-phosphate + ADP + H(+) [RHEA:18437]

Pathway: isopentenyl diphosphate biosynthesis via DXP pathway (isoprenoid biosynthesis) in Dyella psychrodurans.
